Molybdopterin biosynthesis in Glossina brevipalpis

Class: Cofactor biosynthesis. Proteins placed by automatic annotation (unreviewed entries).

Member: molybdopterin synthase (EC 2.8.1.12). Genes: Mocs2 (A0A1A9W2Q8)
  2 [molybdopterin-synthase sulfur-carrier protein]-C-terminal-Gly-aminoethanethioate + cyclic pyranopterin phosphate + H2O = molybdopterin + 2 [molybdopterin-synthase sulfur-carrier protein]-C-terminal Gly-Gly + 2 H(+) [RHEA:26333]
Member: molybdopterin molybdotransferase (EC 2.10.1.1); molybdopterin adenylyltransferase (EC 2.7.7.75). Genes: GBRI007869 (A0A1A9W6B9)
  adenylyl-molybdopterin + molybdate = Mo-molybdopterin + AMP + H(+) [RHEA:35047]
  molybdopterin + ATP + H(+) = adenylyl-molybdopterin + diphosphate [RHEA:31331]
Member: cyclic pyranopterin monophosphate synthase (EC 4.6.1.17); GTP 3',8-cyclase (EC 4.1.99.22). Genes: GBRI016321 (A0A1A9WE98)
  (8S)-3',8-cyclo-7,8-dihydroguanosine 5'-triphosphate = cyclic pyranopterin phosphate + diphosphate [RHEA:49580]
  GTP + AH2 + S-adenosyl-L-methionine = (8S)-3',8-cyclo-7,8-dihydroguanosine 5'-triphosphate + 5'-deoxyadenosine + L-methionine + A + H(+) [RHEA:49576]
